L-threonine biosynthesis in Pseudomonas xionganensis

Class: Amino-acid biosynthesis. Proteins placed by automatic annotation (unreviewed entries).

Sub-pathway: L-threonine from L-aspartate
Step 1 of 5: aspartate kinase (EC 2.7.2.4). Genes: GJV18_13505 (A0A6I4KUJ1)
  L-aspartate + ATP = 4-phospho-L-aspartate + ADP [RHEA:23776]
Step 2 of 5: aspartate-semialdehyde dehydrogenase (EC 1.2.1.11). Genes: asd (GJV18_18380, A0A6I4KYX2)
  L-aspartate 4-semialdehyde + phosphate + NADP(+) = 4-phospho-L-aspartate + NADPH + H(+) [RHEA:24284]
Step 3 of 5: homoserine dehydrogenase (EC 1.1.1.3). Genes: GJV18_07620 (A0A6I4KZM1)
  L-homoserine + NAD(+) = L-aspartate 4-semialdehyde + NADH + H(+) [RHEA:15757]
Step 4 of 5: homoserine kinase (EC 2.7.1.39). Genes: thrB (GJV18_02575, A0A6I4KWJ1)
  L-homoserine + ATP = O-phospho-L-homoserine + ADP + H(+) [RHEA:13985]
Step 5 of 5: threonine synthase (EC 4.2.3.1). Genes: GJV18_07625 (A0A6I4KSX1)
  O-phospho-L-homoserine + H2O = L-threonine + phosphate [RHEA:10840]
